Cell cycle - Caulobacter - Tardiphaga alba
KEGG pathway talz04112
Organism: Tardiphaga alba (Prokaryotes > Bacteria > Alphaproteobacteria > Tardiphaga)
Genes are placed on KEGG's reference pathway by orthology. The organism may not use every step.
Class: Cellular Processes > Cell growth and death

Cell cycle progression of Caulobacter crescentus is implemented by an elaborate transcriptional regulatory network. During the life cycle, Caulobacter divides asymmetrically producing two distinct cell types with specialized development programs. The sessile stalked cell immediately initiates a new round of division cycle, whereas the motile swarmer cell remains in the G1 phase for a defined interval before differentiating into the stalked cell and entering into the S phase. The division process is centered around three master regulator proteins, DnaA, GcrA, and CtrA. DnaA and GcrA together drive the synthesis of proteins needed to complete DNA replication. CtrA controls the transcription of a diverse group of genes, which are required for essential morphological, metabolic, and cell cycle events.

## Interactions and regulation (reference wiring, genes placed by orthology)
* Key: -> activation, -| inhibition, => induced expression, =| repressed expression, --- binding, -+- dissociation, ..> indirect effect, -/- lost interaction, ... state change.
* RPMA_04625 [aspartyl protease family protein] -> RPMA_03115 [podJ]
* RPMA_03115 [podJ] --- RPMA_11125 [pleC]/RPMA_11310 [pleC]
* RPMA_11125 [pleC]/RPMA_11310 [pleC] -> RPMA_17180 [pleD] (phosphorylation)
* RPMA_11125 [pleC]/RPMA_11310 [pleC] -| RPMA_17185 [divK] (dephosphorylation)
* RPMA_11125 [pleC]/RPMA_11310 [pleC] --- RPMA_10735 [divJ]
* RPMA_17185 [divK] -| RPMA_20520 [cckA]
* RPMA_20520 [cckA] -> RPMA_08195 [chpT] (phosphorylation)
* RPMA_08195 [chpT] -> RPMA_08245 [ctrA] (phosphorylation)
* RPMA_08195 [chpT] -| RPMA_24735 [cpdR] (phosphorylation)
* RPMA_08245 [ctrA] => RPMA_17185 [divK]; RPMA_09180 [ftsQ]; ftsZ; ftsA; ftsW; murG; RPMA_05750 [ccrM]; RPMA_10835 [flp] group (RPMA_10835 [flp], RPMA_15000 [flp], RPMA_23345 [flp], RPMA_24745 [flp]); RPMA_17180 [pleD]; RPMA_14190 [dgcB]; RPMA_23060 [rcdA]
* RPMA_08245 [ctrA] =| RPMA_03115 [podJ]
* RPMA_10735 [divJ] -> RPMA_17185 [divK]; RPMA_17180 [pleD] (phosphorylation)
* dnaA => RPMA_02860 [gcrA]; RPMA_03115 [podJ]; RPMA_13215 [dnaB]
* RPMA_02860 [gcrA] => RPMA_08245 [ctrA]; RPMA_03115 [podJ]; RPMA_11125 [pleC]/RPMA_11310 [pleC]
* RPMA_02860 [gcrA] =| RPMA_13215 [dnaB]
* the complex of RPMA_16415 [clpP] + clpX -| RPMA_08245 [ctrA]
* the complex of RPMA_16415 [clpP] + clpX -| RPMA_24735 [cpdR]

## Genes
* RPMA_16415: ATP-dependent Clp protease proteolytic subunit [K01358; EC 3.4.21.92]
* dnaA (RPMA_00005): chromosomal replication initiator protein DnaA [K02313]
* RPMA_13215: replicative DNA helicase [K02314; EC 5.6.2.3]
* RPMA_17180: PleD family two-component system response regulator [K02488; EC 2.7.7.65]
* murG (RPMA_09145): undecaprenyldiphospho-muramoylpentapeptide beta-N-acetylglucosaminyltransferase [K02563; EC 2.4.1.227]
* RPMA_10835: Flp family type IVb pilin [K02651]
* RPMA_15000: Flp family type IVb pilin [K02651]
* RPMA_23345: Flp family type IVb pilin [K02651]
* RPMA_24745: Flp family type IVb pilin [K02651]
* ftsZ (RPMA_09190): cell division protein FtsZ [K03531]
* clpX (RPMA_16410): ATP-dependent Clp protease ATP-binding subunit ClpX [K03544]
* ftsW (RPMA_09140): putative lipid II flippase FtsW [K03588; EC 2.4.99.28]
* RPMA_09180: cell division protein FtsQ/DivIB [K03589]
* ftsA (RPMA_09185): cell division protein FtsA [K03590]
* RPMA_04625: aspartyl protease family protein [K06985]
* RPMA_11125: PAS domain S-box protein [K07716; EC 2.7.13.3]
* RPMA_11310: sensor histidine kinase [K07716; EC 2.7.13.3]
* RPMA_10735: PAS domain S-box protein [K11357; EC 2.7.13.3]
* RPMA_17185: response regulator [K11443]
* rseP (RPMA_16170): RIP metalloprotease RseP [K11749; EC 3.4.24.-]
* RPMA_05750: site-specific DNA-methyltransferase [K13581; EC 2.1.1.72]
* RPMA_03115: localization factor PodJL [K13582]
* RPMA_02860: GcrA cell cycle regulator [K13583]
* RPMA_08245: response regulator transcription factor [K13584]
* RPMA_20520: PAS domain-containing sensor histidine kinase [K13587; EC 2.7.13.3]
* RPMA_08195: histidine phosphotransferase [K13588]
* RPMA_24735: response regulator [K13589]
* RPMA_14190: diguanylate cyclase [K13590; EC 2.7.7.65]
* RPMA_23060: regulator of CtrA degradation [K13592]
* RPMA_22235: cyclic-di-GMP phosphodiesterase, flagellum assembly factor TipF [K13593]
